EMBL GEMs Actinomadura flavalba DSM 45200: Reactions with no subsystem
Organism: Actinomadura flavalba DSM 45200
19 reactions and 13 genes.

1. Cysteine lyase (nadph)
   L-Cysteine + H+ + NADPH -> L-Alanine + Hydrogen sulfide + NADP+  (cytosol)
   Genes: WP_018653109.1

2. Biomass reaction
   0.000215957 10-Formyltetrahydrofolate + 0.497466 L-Alanine + 0.000215957 S-Adenosyl-L-methionine + 0.286451 L-Arginine + 0.233442 L-Asparagine + 0.233442 L-Aspartate + 52.4155 ATP + 0.00504062 Calcium + 0.00504062 Chloride + 0.000557809 CoA + 9.68419e-05 Co2+ + 0.129292 CTP + 0.000686609 Cu2+ + 0.0886878 L-Cysteine + 0.0253397 DATP + 0.0261638 DCTP + 0.0261638 DGTP + 0.0253397 DTTP + 0.000215957 FAD + 0.00650293 Fe2+ + 0.00756142 Fe3+ + 0.254849 L-Glutamine + 0.254849 L-Glutamate + 0.59329 Glycine + 0.208303 GTP + 47.0666 H2O + 0.0917461 L-Histidine + 0.281354 L-Isoleucine + 0.189029 Potassium + 0.436303 L-Leucine + 0.332324 L-Lysine + 0.148832 L-Methionine + 0.00840103 Magnesium + 0.000215957 5,10-Methylenetetrahydrofolate + 0.000669178 Mn2+ + 9.68419e-05 Menaquinol 8 + 0.00177318 NAD+ + 0.000432883 NADP+ + 0.179414 L-Phenylalanine + 0.214074 L-Proline + 0.000215957 Pyridoxal 5'-phosphate + 0.000215957 Riboflavin + 0.208977 L-Serine + 0.004201 Sulfate + 0.000215957 5,6,7,8-Tetrahydrofolate + 0.000215957 Thiamine diphosphate + 0.245675 L-Threonine + 0.0550478 L-Tryptophan + 0.133541 L-Tyrosine + 0.0968419 Undecaprenyl-diphospho-N-acetylmuramoyl-(N-acetylglucosamine)-L-ala-D-glu-meso-2,6-diaminopimeloyl-D-ala-D-ala + 0.139553 UTP + 0.409798 L-Valine + 0.000330231 Zinc -> 52.2462 ADP + 52.2462 H+ + 52.242 Phosphate + 0.749462 Diphosphate  (cytosol)

3. CYSS2, EC 2.5.1.47
   O-Acetyl-L-serine + Thiosulfate -> Acetate + S-Sulfo-L-cysteine  (cytosol)
   Genes: WP_033424769.1

4. 3 hydroxyacyl CoA dehydratase  3 hydroxydodecanoyl CoA
   (S)-3-Hydroxydodecanoyl-CoA <-> H2O + Trans Dodec 2 enoyl CoA  (cytosol)
   Genes: WP_026313391.1

5. Glutaredoxin reductase, EC 1.8.4.2
   Glutaredoxin (oxidized) + 2 Reduced glutathione -> Glutaredoxin (reduced) + Oxidized glutathione  (cytosol)
   Genes: WP_018658146.1

6. 3 hydroxyacyl CoA dehydrogenase  acetoacetyl CoA
   Acetoacetyl-CoA + H+ + NADH <-> NAD+ + S 3 Hydroxybutyryl CoA  (cytosol)
   Genes: WP_018655885.1

7. 3 hydroxyacyl CoA dehydratase  3 hydroxybutanoyl CoA
   S 3 Hydroxybutyryl CoA <-> Crotonoyl-CoA + H2O  (cytosol)
   Genes: WP_026313391.1

8. Acetohydroxy acid isomeroreductase, EC 1.1.1.86
   (S)-2-Acetolactate + H+ + NADPH -> (R)-2,3-Dihydroxy-3-methylbutanoate + NADP+  (cytosol)
   Genes: WP_026313698.1

9. 3-ketoacyl-CoA thiolase, EC 2.3.1.9
   3-Oxohexanoyl-CoA + CoA -> Acetyl-CoA + Butanoyl-CoA  (cytosol)
   Genes: WP_018653080.1 or WP_018655470.1 or WP_033424565.1

10. Hydroxymethylglutaryl CoA synthase (ir), EC 2.3.3.10
   Acetoacetyl-CoA + Acetyl-CoA + H2O -> CoA + H+ + Hydroxymethylglutaryl CoA  (cytosol)

11. 3-ketoacyl-CoA thiolase, EC 2.3.1.9
   3-Oxooctanoyl-CoA + CoA -> Acetyl-CoA + Hexanoyl-CoA (n-C6:0CoA)  (cytosol)
   Genes: WP_018653080.1 or WP_018655470.1 or WP_033424565.1

12. 3-ketoacyl-CoA thiolase, EC 2.3.1.9
   3-Oxodecanoyl-CoA + CoA -> Acetyl-CoA + Octanoyl-CoA (n-C8:0CoA)  (cytosol)
   Genes: WP_018653080.1 or WP_018655470.1 or WP_033424565.1

13. 3-ketoacyl-CoA thiolase, EC 2.3.1.9
   3-Oxododecanoyl-CoA + CoA -> Acetyl-CoA + Decanoyl-CoA (n-C10:0CoA)  (cytosol)
   Genes: WP_018653080.1 or WP_018655470.1 or WP_033424565.1

14. 3-ketoacyl-CoA thiolase, EC 2.3.1.9
   3-Oxotetradecanoyl-CoA + CoA -> Acetyl-CoA + Dodecanoyl-CoA (n-C12:0CoA)  (cytosol)
   Genes: WP_018653080.1 or WP_018655470.1 or WP_033424565.1

15. 3-ketoacyl-CoA thiolase, EC 2.3.1.9
   3-Oxohexadecanoyl-CoA + CoA -> Acetyl-CoA + Tetradecanoyl-CoA (n-C14:0CoA)  (cytosol)
   Genes: WP_018653080.1 or WP_018655470.1 or WP_033424565.1

16. OP4ENH3, EC 4.2.1.80
   H2O + 2-Oxopent-4-enoate -> 4-Hydroxy-2-oxopentanoate  (cytosol)
   Genes: WP_018657938.1

17. Phosphoglycerate kinase
   3-Phospho-D-glyceroyl phosphate + ADP <-> 3-Phospho-D-glycerate + ATP  (cytosol)
   Genes: WP_026313917.1

18. Phosphoglycerate mutase, EC 5.4.2.12
   3-Phospho-D-glycerate <-> D-Glycerate 2-phosphate  (cytosol)
   Genes: WP_018656840.1

19. PPGKr, EC 3.1.3.9
   D-Glucose 6-phosphate + H2O -> D-Glucose + Phosphate  (cytosol)
   Genes: WP_018657790.1

Genes: WP_018653109.1, WP_033424769.1, WP_026313391.1, WP_018658146.1, WP_018655885.1, WP_026313698.1, WP_018653080.1, WP_018655470.1, WP_033424565.1, WP_018657938.1, WP_026313917.1, WP_018656840.1, WP_018657790.1